Organism: Allium sativum
Source: MapMan bin assignment (PLAZA 5.0)

Genes assigned to this bin (1):
- Asa8G04258

MapMan bin: Photosynthesis > photophosphorylation > cytochrome b6/f complex > assembly > CCB cytochrome b6 maturation system (system IV) > assembly factor (CCB1)
Identifier: 1.1.2.9.1.1
Parent bin: Photosynthesis > photophosphorylation > cytochrome b6/f complex > assembly > CCB cytochrome b6 maturation system (system IV)
